sphingolipid biosynthesis (plants)

Organism: Helianthus annuus
Source: SunflowerCyc enzyme list, placed on PMN pathways by enzyme name (computationally predicted pathway/genome database)

Reactions in order:
1. H+ + L-serine + palmitoyl-CoA => CO2 + 3-dehydrosphinganine + coenzyme A (EC 2.3.1.50; SERINE-C-PALMITOYLTRANSFERASE-RXN)
   enzyme: serine palmitoyltransferase, encoded by HanXRQChr09g0273591, HanXRQChr05g0134541, HanXRQChr05g0134611, HanXRQChr05g0138611, HanXRQChr05g0152901, HanXRQChr05g0150761, HanXRQChr05g0138591, HanXRQChr02g0057461, HanXRQChr10g0288551
2. 3-dehydrosphinganine + NADPH + H+ => sphinganine + NADP+ (EC 1.1.1.102; 3-DEHYDROSPHINGANINE-REDUCTASE-RXN)
   enzyme: 3-ketodihydrosphingosine reductase, encoded by HanXRQChr01g0028881, HanXRQChr11g0351181, HanXRQChr11g0351371, HanXRQChr11g0351171, HanXRQChr10g0286501
3. sphinganine + an acyl-CoA => a dihydroceramide + coenzyme A + H+ (EC 2.3.1.24; RXN-7792)
   no enzyme is linked to this step in the database
4. a dihydroceramide + a sterol 3-glucoside => a β-D-glucosyl-N-acylsphinganine + a sterol (EC 2.4.1; RXN-7801)
   no enzyme is linked to this step in the database
5. UDP-α-D-glucose + a dihydroceramide => a β-D-glucosyl-N-acylsphinganine + UDP + H+ (EC 2.4.1.80; RXN-7793)
   enzyme: Ceramide glucosyltransferase, encoded by HanXRQChr09g0238881, HanXRQChr11g0321631
   follows step 3
6. a β-D-glucosyl-N-acylsphinganine + dioxygen + 2 ferrocytochrome b5 + 2 H+ => a β-D-glucosyl-N-acylsphingosine + 2 ferricytochrome b5 + 2 H2O (EC 1.14.19.17; RXN-11341)
   no enzyme is linked to this step in the database
   follows step 4
7. a dihydroceramide + dioxygen + 2 ferrocytochrome b5 + 2 H+ => a (C18)-phytoceramide + H2O + 2 ferricytochrome b5 (EC 1.14.18.5; RXN-14250)
   enzyme: sphingolipid 4-monooxygenase, encoded by HanXRQChr09g0248891, HanXRQChr12g0362571, HanXRQChr11g0320501, HanXRQChr11g0320511
   follows step 3
8. a (C18)-phytoceramide + dioxygen + 2 ferrocytochrome b5 + 2 H+ => an (8E)-4-hydroxysphing-8-enine ceramide + 2 ferricytochrome b5 + 2 H2O (EC 1.14.19.29; RXN-7798)
   enzyme: ceramide II desaturase, encoded by HanXRQChr16g0523801, HanXRQChr04g0120641, HanXRQChr05g0152081, HanXRQChr17g0562281
9. a dihydroceramide + ATP => a dihydroceramide 1-phosphate + ADP + H+ (EC 2.7.1.138; RXN-7799)
   enzyme: Ceramide kinase, encoded by HanXRQChr16g0512971, HanXRQChr14g0461251
   follows step 3
10. a dihydroceramide + dioxygen + 2 ferrocytochrome b5 + 2 H+ => a (2'R)-2'-hydroxydihydroceramide + 2 ferricytochrome b5 + H2O (EC 1.14.18.7; RXN-7796)
   no enzyme is linked to this step in the database
   follows step 3
11. a 1-phosphatidyl-1D-myo-inositol + a dihydroceramide => an inositol phosphodihydroceramide + a 1,2-diacyl-sn-glycerol (EC 2.7.1; RXN-7795)
   enzyme: inositolphosphorylceramide synthase, encoded by HanXRQChr16g0502071, HanXRQChr04g0124661, HanXRQChr06g0176641, HanXRQChr10g0293301
   follows step 3
12. sphinganine + ATP => H+ + sphinganine 1-phosphate + ADP (EC 2.7.1.91; SPHINGANINE-KINASE-RXN)
   enzyme: sphinganine kinase, encoded by HanXRQChr16g0517801, HanXRQChr01g0005541, HanXRQChr01g0023401, HanXRQChr11g0343011
   follows step 2
13. sphinganine + dioxygen + 2 ferrocytochrome b5 + 2 H+ => phytosphingosine + H2O + 2 ferricytochrome b5 (EC 1.14.18.5; RXN3O-1380)
   no enzyme is linked to this step in the database
   follows step 2

Genes (34): HanXRQChr09g0273591, HanXRQChr05g0134541, HanXRQChr05g0134611, HanXRQChr05g0138611, HanXRQChr05g0152901, HanXRQChr05g0150761, HanXRQChr05g0138591, HanXRQChr02g0057461, HanXRQChr10g0288551, HanXRQChr01g0028881, HanXRQChr11g0351181, HanXRQChr11g0351371, HanXRQChr11g0351171, HanXRQChr10g0286501, HanXRQChr09g0238881, HanXRQChr11g0321631, HanXRQChr09g0248891, HanXRQChr12g0362571, HanXRQChr11g0320501, HanXRQChr11g0320511, HanXRQChr16g0523801, HanXRQChr04g0120641, HanXRQChr05g0152081, HanXRQChr17g0562281, HanXRQChr16g0512971, HanXRQChr14g0461251, HanXRQChr16g0502071, HanXRQChr04g0124661, HanXRQChr06g0176641, HanXRQChr10g0293301, HanXRQChr16g0517801, HanXRQChr01g0005541, HanXRQChr01g0023401, HanXRQChr11g0343011

Identifier: PWY-5129
Synonyms: ceramide biosynthesis (plants)
Pathway class: Sphingolipid Biosynthesis
Evidence in the reference record: computational

Summary (from the reference record of this pathway):
General Background Sphingolipids are ubiquitous components of eukaryotic cells. They are composed of a long-chain base (amino alcohol), an amide linked fatty acyl chain, and a polar head. The predominant long-chain bases in plants are C18 amino alcohols, with sphinganine, 4-hydroxysphinganine, and 4-hydroxy-8-sphingenine being the prevalent long-chain bases. Whilst, the prevalent long-chain bases of many mammalian sphingolipids, sphingosine (4-sphingenine), is found only in trace amounts in plants. The predominant fatty acyl chains in plants are alpha-hydroxy fatty acids, with saturated C22 to C26 hydroxy fatty acyl chains, especially 2-hydroxylignoceric acid, are the most common ones. Ceramide (without a polar head group), glucosylceramide, and derivatives of inositolphosphorylceramide are the predominant plant sphingolipids. Sphingomyelin, which has phosphocholine as the polar head group and is the major phosphosphingolipid in animals, has not been detected in plants. On the other hand, yeast contains exclusively inositolphosphorylceramides. Species- and tissue-specific diversity of the long-chain base and fatty acyl chain exists in plant glucosylceramides. In general, seed glucosylceramides are enriched with dihydroxy long-chain bases and C16 to C20 saturated hydroxy fatty acids. In contrast, leaves are enriched with trihydroxy long-chain bases and very long-chain (C20 to C26) saturated and monoenoic hydroxy fatty acids. Monoenoic hydroxyl fatty acids are predominantly found in glucosylceramides from cold hardy crops and Arabidopsis. It is estimated that sphingolipids account for up to 10% of total lipids in plants. Glucosylceramide is the major sphingolipid. It is a significant lipid component of the plant cell plasma and tonoplast. While our knowledge of sphingolipid functions are mainly learned from studies in mammals and yeast, plant sphingolipids are thought to serve as membrane structural components and signal molecules. About This Pathway Two mechanisms were shown for ceramide formation via condensation of a fatty acyl group with the amino group of a long chain base. One utilizes acyl-CoAs and is catalyzed by sphinganine N-acyltransferase, the other uses free fatty acids by ceramide synthase. The sphinganine N-acyltransferase route is most likely the major route in plants. The relative activity of sphinganine N-acyltransferase using acyl-CoA of varying chain length from 16 to 24 carbons parallel the distribution of fatty acyl chains in glucosylceramides from different plant sources. It suggests that sphinganine N-acyltransferase plays a key role in determining the respective acyl chain composition of naturally occurring plant glucosylceramides. Although hydroxylation of the long chain base can occur with free sphinganine, hydroxylation and desaturation of long chain bases, as well as alpha-hydroxylation of fatty acyl chains, occur primarily after the formation of ceramides.
